Cell wall organisation > Casparian strip formation > lignin polymerization scaffold protein (CASP)
Ananas comosus, MapMan bin assignment (PLAZA 5.0)

Identifier: 21.10.3
Parent bin: Cell wall organisation > Casparian strip formation

Genes assigned to this bin (3):
- Aco002894
- LOC109725791 (casparian strip membrane protein 3-like)
- Aco016367
